Calvin cycle in Martelella alba

Class: Carbohydrate biosynthesis. Proteins placed by automatic annotation (unreviewed entries).

Member: fructose-bisphosphate aldolase (EC 4.1.2.13). Genes: FJU08_16195 (A0A506U681)
  beta-D-fructose 1,6-bisphosphate = D-glyceraldehyde 3-phosphate + dihydroxyacetone phosphate [RHEA:14729]
